Polyketide sugar unit biosynthesis - Enterobacter chengduensis
KEGG pathway echg00523
Organism: Enterobacter chengduensis (Prokaryotes > Bacteria > Enterobacteria > Enterobacter)
Derived from the reference map by orthology, which does not show that the pathway is active here.
Class: Metabolism > Metabolism of terpenoids and polyketides

dTDP-L-Rha biosynthesis, Glc-1P => dTDP-L-Rha (module M00793, complete in this genome):
1. D-Glucose 1-phosphate => dTDP-glucose. dTTP + D-Glucose 1-phosphate <=> Diphosphate + dTDP-glucose (R02328, EC 2.7.7.24). Catalysed by glucose-1-phosphate thymidylyltransferase: rfbA (FY206_16170).
2. dTDP-glucose => dTDP-4-oxo-6-deoxy-D-glucose. dTDP-glucose <=> dTDP-4-oxo-6-deoxy-D-glucose + H2O (R06513, EC 4.2.1.46). Catalysed by dTDP-glucose 4,6-dehydratase: rfbB (FY206_16180).
3. dTDP-4-oxo-6-deoxy-D-glucose <=> dTDP-4-dehydro-beta-L-rhamnose (R06514, EC 5.1.3.13). Catalysed by dTDP-4-dehydrorhamnose 3,5-epimerase: rfbC (FY206_16165).
4. dTDP-4-dehydro-beta-L-rhamnose => dTDP-L-rhamnose. dTDP-L-rhamnose + NADP+ <=> dTDP-4-dehydro-beta-L-rhamnose + NADPH + H+ (R02777, EC 1.1.1.133). Catalysed by dTDP-4-dehydrorhamnose reductase: rfbD (FY206_16175).

Modules complete in this genome:
  dTDP-L-Rha biosynthesis, Glc-1P => dTDP-L-Rha (M00793)
